beta-Alanine metabolism in Schizosaccharomyces pombe
Subsystem of ecModel_batch_improved (Yeast-Species-GEMs, ec_Schizosaccharomyces_pombe_GEM), a genome-scale metabolic model of Schizosaccharomyces pombe. It holds 24 reactions and 12 genes.

- 2-oxoglutarate + gamma-aminobutyrate + 1.8038e-05 prot_O13837 → L-glutamate + succinic semialdehyde in the cytoplasm. 4-aminobutyrate transaminase (No1), encoded by GABAT_SCHPO.
- 3-aminopropanal + H2O + NAD → pmet_r_0172 in the cytoplasm. aldehyde dehydrogenase (3-aminopropanal, NAD) (arm), encoded by YLX7_SCHPO or BADH_SCHPO.
- pmet_r_0172 + 2.2731e-06 prot_Q9URW9 → beta-alanine + 2 H+ + NADH in the cytoplasm. aldehyde dehydrogenase (3-aminopropanal, NAD) (No1), encoded by YLX7_SCHPO.
- (R)-pantoate + ATP + beta-alanine → pmet_r_0843 in the cytoplasm. pantothenate synthase (arm), encoded by PRH1_SCHPO or PRP16_SCHPO or PRP22_SCHPO or PANC_SCHPO or CDC28_SCHPO or DHX15_SCHPO or YK99_SCHPO.
- pmet_r_0843 + 1.2513e-05 prot_Q03319 → (R)-pantothenate + AMP + diphosphate + H+ in the cytoplasm. pantothenate synthase (No1), encoded by PRH1_SCHPO.
- pmet_r_0843 + 1.2513e-05 prot_Q9P774 → (R)-pantothenate + AMP + diphosphate + H+ in the cytoplasm. pantothenate synthase (No2), encoded by PRP16_SCHPO.
- pmet_r_0843 + 1.2513e-05 prot_O42643 → (R)-pantothenate + AMP + diphosphate + H+ in the cytoplasm. pantothenate synthase (No3), encoded by PRP22_SCHPO.
- pmet_r_0843 + 0.0017361 prot_Q09673 → (R)-pantothenate + AMP + diphosphate + H+ in the cytoplasm. pantothenate synthase (No4), encoded by PANC_SCHPO.
- pmet_r_0843 + 1.2513e-05 prot_Q10752 → (R)-pantothenate + AMP + diphosphate + H+ in the cytoplasm. pantothenate synthase (No5), encoded by CDC28_SCHPO.
- pmet_r_0843 + 1.2513e-05 prot_O42945 → (R)-pantothenate + AMP + diphosphate + H+ in the cytoplasm. pantothenate synthase (No6), encoded by DHX15_SCHPO.
- pmet_r_0843 + 1.2513e-05 prot_Q9HE06 → (R)-pantothenate + AMP + diphosphate + H+ in the cytoplasm. pantothenate synthase (No7), encoded by YK99_SCHPO.
- pmet_r_0172 + 6.5359e-05 prot_O59808 → beta-alanine + 2 H+ + NADH in the cytoplasm. aldehyde dehydrogenase (3-aminopropanal, NAD) (No2), encoded by BADH_SCHPO.
- acetaldehyde + H2O + NADP(+) + 7.7375e-06 prot_O14293 → acetate + 2 H+ + NADPH in the cytoplasm. aldehyde dehydrogenase (acetaldehyde, NADP) (No1), encoded by YF19_SCHPO.
- acetaldehyde [mitochondrion] + H2O [mitochondrion] + NAD [mitochondrion] + 7.7375e-06 prot_O14293 [cytoplasm] → acetate [mitochondrion] + 2 H+ [mitochondrion] + NADH [mitochondrion]. aldehyde dehydrogenase (acetylaldehyde, NAD) (No1), encoded by YF19_SCHPO.
- acetaldehyde [mitochondrion] + H2O [mitochondrion] + NADP(+) [mitochondrion] + 7.7375e-06 prot_O14293 [cytoplasm] → acetate [mitochondrion] + 2 H+ [mitochondrion] + NADPH [mitochondrion]. aldehyde dehydrogenase (acetylaldehyde, NADP) (No1), encoded by YF19_SCHPO.
- H2O [mitochondrion] + indol-3-ylacetaldehyde [mitochondrion] + NAD [mitochondrion] + 2.2731e-06 prot_O14293 [cytoplasm] → 2 H+ [mitochondrion] + indole-3-acetate [mitochondrion] + NADH [mitochondrion]. aldehyde dehydrogenase (indole-3-acetaldehyde, NAD) (No1), encoded by YF19_SCHPO.
- H2O + indol-3-ylacetaldehyde + NADP(+) + 2.2731e-06 prot_O14293 → 2 H+ + indole-3-acetate + NADPH in the cytoplasm. aldehyde dehydrogenase (indole-3-acetaldehyde, NADP) (No1), encoded by YF19_SCHPO.
- H2O [mitochondrion] + indol-3-ylacetaldehyde [mitochondrion] + NADP(+) [mitochondrion] + 2.2731e-06 prot_O14293 [cytoplasm] → 2 H+ [mitochondrion] + indole-3-acetate [mitochondrion] + NADPH [mitochondrion]. aldehyde dehydrogenase (indole-3-acetaldehyde, NADP) (No1), encoded by YF19_SCHPO.
- H2O + NAD + phenylacetaldehyde + 5.5556e-06 prot_Q9URW9 → 2 H+ + NADH + phenylacetic acid in the cytoplasm. aldehyde dehydrogenase (phenylacetaldehyde, NAD) (No1), encoded by YLX7_SCHPO.
- 4-aminobutanal [mitochondrion] + H2O [mitochondrion] + NAD [mitochondrion] + 2.2731e-06 prot_O14293 [cytoplasm] → gamma-aminobutyrate [mitochondrion] + 2 H+ [mitochondrion] + NADH [mitochondrion]. Aminobutyraldehyde dehydrogenase (No1), encoded by YF19_SCHPO.
- putrescine + S-adenosylmethioninamine + 0.0001462 prot_Q09741 → 5'-S-methyl-5'-thioadenosine + H+ + spermidine in the cytoplasm. spermidine synthase (No1), encoded by SPEE_SCHPO.
- acetaldehyde + H2O + NAD → pmet_r_2116 in the cytoplasm. acetaldehyde dehydrogenase (arm), encoded by YLX7_SCHPO or YF19_SCHPO.
- 7.7375e-06 prot_Q9URW9 + pmet_r_2116 → acetate + H+ + NADH in the cytoplasm. acetaldehyde dehydrogenase (No1), encoded by YLX7_SCHPO.
- 7.7375e-06 prot_O14293 + pmet_r_2116 → acetate + H+ + NADH in the cytoplasm. acetaldehyde dehydrogenase (No2), encoded by YF19_SCHPO.